Chorismate biosynthesis in Trichococcus palustris

Class: Metabolic intermediate biosynthesis. Proteins placed by automatic annotation (unreviewed entries).

Sub-pathway: chorismate from D-erythrose 4-phosphate and phosphoenolpyruvate
Step 1 of 7: 3-deoxy-7-phosphoheptulonate synthase (EC 2.5.1.54). Genes: Tpal_1937 (A0A143YPN6)
  D-erythrose 4-phosphate + phosphoenolpyruvate + H2O = 7-phospho-2-dehydro-3-deoxy-D-arabino-heptonate + phosphate [RHEA:14717]
Step 2 of 7: 3-dehydroquinate synthase (EC 4.2.3.4). Genes: aroB (Tpal_157, A0A143Y422)
  7-phospho-2-dehydro-3-deoxy-D-arabino-heptonate = 3-dehydroquinate + phosphate [RHEA:21968]
Step 3 of 7: 3-dehydroquinate dehydratase (EC 4.2.1.10). Genes: aroD (Tpal_1314, A0A143YKS9)
  3-dehydroquinate = 3-dehydroshikimate + H2O [RHEA:21096]
Step 4 of 7: shikimate dehydrogenase (NADP(+)) (EC 1.1.1.25). Genes: aroE (Tpal_154, A0A143Y6S3)
  shikimate + NADP(+) = 3-dehydroshikimate + NADPH + H(+) [RHEA:17737]
Step 5 of 7: shikimate kinase (EC 2.7.1.71). Genes: aroK (Tpal_153, A0A143Y567)
  shikimate + ATP = 3-phosphoshikimate + ADP + H(+) [RHEA:13121]
Step 6 of 7: 3-phosphoshikimate 1-carboxyvinyltransferase (EC 2.5.1.19). Genes: aroA (Tpal_158, A0A143Y6N0)
  3-phosphoshikimate + phosphoenolpyruvate = 5-O-(1-carboxyvinyl)-3-phosphoshikimate + phosphate [RHEA:21256]
Step 7 of 7: chorismate synthase (EC 4.2.3.5). Genes: aroC (Tpal_159, A0A143Y431)
  5-O-(1-carboxyvinyl)-3-phosphoshikimate = chorismate + phosphate [RHEA:21020]
